Pathway: Valine, leucine and isoleucine biosynthesis - Pedobacter roseus
KEGG pathway proe00290
Organism: Pedobacter roseus (Prokaryotes > Bacteria > Bacteroidota > Pedobacter)
Projected from a reference pathway through KEGG orthologs, so not all of it need apply to this organism.
Class: Metabolism > Amino acid metabolism

Valine/isoleucine biosynthesis, pyruvate => valine / 2-oxobutanoate => isoleucine (module M00019, complete in this genome)
(1) Pyruvate => (S)-2-Acetolactate. (S)-2-Acetolactate + CO2 <=> 2 Pyruvate (R00226, EC 2.2.1.6). Catalysed by acetolactate synthase I/II/III large subunit: ilvB (H9L23_17095); acetolactate synthase I/III small subunit: ilvN (H9L23_17100).
(2) (S)-2-Acetolactate <=> 3-Hydroxy-3-methyl-2-oxobutanoic acid (R05071, EC 1.1.1.86). Catalysed by ketol-acid reductoisomerase: ilvC (H9L23_17115).
(3) 3-Hydroxy-3-methyl-2-oxobutanoic acid <=> (R)-2,3-Dihydroxy-3-methylbutanoate. (R)-2,3-Dihydroxy-3-methylbutanoate + NADP+ <=> 3-Hydroxy-3-methyl-2-oxobutanoic acid + NADPH + H+ (R04440, EC 1.1.1.86). Catalysed by ketol-acid reductoisomerase: ilvC.
- Alternative to steps 2-3: (S)-2-Acetolactate => (R)-2,3-Dihydroxy-3-methylbutanoate. (R)-2,3-Dihydroxy-3-methylbutanoate + NADP+ <=> (S)-2-Acetolactate + NADPH + H+ (R04439, EC 1.1.1.86). Catalysed by ketol-acid reductoisomerase: ilvC.
(4) (R)-2,3-Dihydroxy-3-methylbutanoate => 3-Methyl-2-oxobutanoic acid. (R)-2,3-Dihydroxy-3-methylbutanoate <=> 3-Methyl-2-oxobutanoic acid + H2O (R04441, EC 4.2.1.9). Catalysed by dihydroxy-acid dehydratase: ilvD (H9L23_17085).
(5) 3-Methyl-2-oxobutanoic acid => L-Valine. L-Valine + 2-Oxoglutarate <=> 3-Methyl-2-oxobutanoic acid + L-Glutamate (R01214, EC 2.6.1.42). Catalysed by branched-chain amino acid aminotransferase: H9L23_15755, ilvE (H9L23_17075), H9L23_23640.
(6) New starting compound: 2-Oxobutanoate => (S)-2-Aceto-2-hydroxybutanoate. Pyruvate + 2-Oxobutanoate <=> (S)-2-Aceto-2-hydroxybutanoate + CO2 (R08648, EC 2.2.1.6). Catalysed by acetolactate synthase I/II/III large subunit: ilvB; acetolactate synthase I/III small subunit: ilvN.
(7) (S)-2-Aceto-2-hydroxybutanoate <=> (R)-3-Hydroxy-3-methyl-2-oxopentanoate (R05069, EC 1.1.1.86). Catalysed by ketol-acid reductoisomerase: ilvC.
(8) (R)-3-Hydroxy-3-methyl-2-oxopentanoate <=> (R)-2,3-Dihydroxy-3-methylpentanoate. (R)-2,3-Dihydroxy-3-methylpentanoate + NADP+ <=> (R)-3-Hydroxy-3-methyl-2-oxopentanoate + NADPH + H+ (R05068, EC 1.1.1.86). Catalysed by ketol-acid reductoisomerase: ilvC.
(9) (R)-2,3-Dihydroxy-3-methylpentanoate => (S)-3-Methyl-2-oxopentanoic acid. (R)-2,3-Dihydroxy-3-methylpentanoate <=> (S)-3-Methyl-2-oxopentanoic acid + H2O (R05070, EC 4.2.1.9). Catalysed by dihydroxy-acid dehydratase: ilvD.
(10) (S)-3-Methyl-2-oxopentanoic acid => L-Isoleucine. L-Isoleucine + 2-Oxoglutarate <=> (S)-3-Methyl-2-oxopentanoic acid + L-Glutamate (R02199, EC 2.6.1.42). Catalysed by branched-chain amino acid aminotransferase: H9L23_15755, ilvE, H9L23_23640.

Leucine biosynthesis, 2-oxoisovalerate => 2-oxoisocaproate (module M00432, complete in this genome)
(1) 3-Methyl-2-oxobutanoic acid + Acetyl-CoA => alpha-Isopropylmalate. alpha-Isopropylmalate + CoA <=> Acetyl-CoA + 3-Methyl-2-oxobutanoic acid + H2O (R01213, EC 2.3.3.13). Catalysed by 2-isopropylmalate synthase: H9L23_17145.
(2) alpha-Isopropylmalate <=> (2R,3S)-3-Isopropylmalate. alpha-Isopropylmalate <=> 2-Isopropylmaleate + H2O (R03968, EC 4.2.1.33). Catalysed by 3-isopropylmalate/(R)-2-methylmalate dehydratase large subunit: leuC (H9L23_17120); 3-isopropylmalate/(R)-2-methylmalate dehydratase small subunit: leuD (H9L23_17130). Then: (2R,3S)-3-Isopropylmalate <=> 2-Isopropylmaleate + H2O (R04001, EC 4.2.1.33). Catalysed by 3-isopropylmalate/(R)-2-methylmalate dehydratase large subunit: leuC; 3-isopropylmalate/(R)-2-methylmalate dehydratase small subunit: leuD.
(3) (2R,3S)-3-Isopropylmalate => 4-Methyl-2-oxopentanoate. (2R,3S)-3-Isopropylmalate + NAD+ <=> (2S)-2-Isopropyl-3-oxosuccinate + NADH + H+ (R04426, EC 1.1.1.85). Catalysed by 3-isopropylmalate dehydrogenase: leuB (H9L23_17140). Then: 4-Methyl-2-oxopentanoate + CO2 <=> (2S)-2-Isopropyl-3-oxosuccinate (R01652). Non-enzymatic.

Isoleucine biosynthesis, pyruvate => 2-oxobutanoate (module M00535, partly present)
(1) Pyruvate => (R)-2-Methylmalate. Reaction R07399. No gene is listed for this step.
(2) (R)-2-Methylmalate => 2-Methylmaleate. (R)-2-Methylmalate <=> 2-Methylmaleate + H2O (R03896, EC 4.2.1.35). Catalysed by 3-isopropylmalate/(R)-2-methylmalate dehydratase large subunit: leuC; 3-isopropylmalate/(R)-2-methylmalate dehydratase small subunit: leuD.
(3) 2-Methylmaleate => D-erythro-3-Methylmalate. 2-Methylmaleate + H2O <=> D-erythro-3-Methylmalate (R03898, EC 4.2.1.35). Catalysed by 3-isopropylmalate/(R)-2-methylmalate dehydratase large subunit: leuC; 3-isopropylmalate/(R)-2-methylmalate dehydratase small subunit: leuD.
(4) D-erythro-3-Methylmalate => 2-Oxobutanoate. 2-Oxobutanoate + CO2 + NADH + H+ <=> D-erythro-3-Methylmalate + NAD+ (R00994, EC 1.1.1.85). Catalysed by 3-isopropylmalate dehydrogenase: leuB.

Further reactions
- L-Threonine => 2-Oxobutanoate. L-Threonine <=> 2-Oxobutanoate + Ammonia (R00996, EC 4.3.1.19). Catalysed by threonine dehydratase: ilvA (H9L23_17150).
- 3-Methyl-2-oxobutanoic acid => L-Valine. L-Valine + H2O + NAD+ <=> 3-Methyl-2-oxobutanoic acid + Ammonia + NADH + H+ (R01434, EC 1.4.1.9). Catalysed by leucine dehydrogenase: H9L23_14465.
- (S)-3-Methyl-2-oxopentanoic acid => L-Isoleucine. L-Isoleucine + NAD+ + H2O <=> (S)-3-Methyl-2-oxopentanoic acid + Ammonia + NADH + H+ (R02196, EC 1.4.1.9). Catalysed by leucine dehydrogenase: H9L23_14465.
- L-Leucine <=> 4-Methyl-2-oxopentanoate. L-Leucine + H2O + NAD+ <=> 4-Methyl-2-oxopentanoate + Ammonia + NADH + H+ (R01088, EC 1.4.1.9). Catalysed by leucine dehydrogenase: H9L23_14465.
- L-Leucine <=> 4-Methyl-2-oxopentanoate. L-Leucine + 2-Oxoglutarate <=> 4-Methyl-2-oxopentanoate + L-Glutamate (R01090, EC 2.6.1.42). Catalysed by branched-chain amino acid aminotransferase: H9L23_15755, ilvE, H9L23_23640.

Modules complete in this genome
- Valine/isoleucine biosynthesis, pyruvate => valine / 2-oxobutanoate => isoleucine (M00019)
- Isoleucine biosynthesis, threonine => 2-oxobutanoate => isoleucine (M00570)
- Leucine biosynthesis, 2-oxoisovalerate => 2-oxoisocaproate (M00432)
